Protein homeostasis > proteolysis > serine-type peptidase activities > chloroplast Clp-type protease complex > non-proteolytic core component ClpR
Cucumis sativus, MapMan bin assignment (MapMan store resource 536)

Identifier: 19.4.2.9.2
Parent bin: Protein homeostasis > proteolysis > serine-type peptidase activities > chloroplast Clp-type protease complex

Genes assigned to this bin (3):
- csav3_2g006650
- csav3_3g002300
- csav3_7g007880
